Hexose metabolism in Pseudorhizobium flavum

Class: Carbohydrate metabolism. Proteins placed by automatic annotation (unreviewed entries).

Member: aldose 1-epimerase (EC 5.1.3.3). Genes: HNQ75_002184 (A0A7W9YYA6)
  alpha-D-glucose = beta-D-glucose [RHEA:10264]
